Selenocompound metabolism - Agrobacterium cucumeris
KEGG pathway acuc00450
Organism: Agrobacterium cucumeris (Prokaryotes > Bacteria > Alphaproteobacteria > Agrobacterium)
Projected from a reference pathway through KEGG orthologs, so not all of it need apply to this organism.
Class: Metabolism > Metabolism of other amino acids

[Reactions]
- L-Selenocysteine => L-Alanine + Hydrogen selenide. L-Selenocysteine + Reduced acceptor <=> Hydrogen selenide + L-Alanine + Acceptor (R03599, EC 4.4.1.16). Catalysed by cysteine desulfurase / selenocysteine lyase: KZ699_07690.
- Selenate => Adenylyl selenate. ATP + Selenate <=> Diphosphate + Adenylyl selenate (R04929, EC 2.7.7.4). Catalysed by sulfate adenylyltransferase subunit 1: cysN (KZ699_02690); sulfate adenylyltransferase subunit 2: cysD (KZ699_02695).
- L-Selenocystathionine => Selenohomocysteine. L-Selenocystathionine + H2O <=> Selenohomocysteine + Ammonia + Pyruvate (R04941, EC 4.4.1.13). Catalysed by cysteine-S-conjugate beta-lyase: KZ699_06330.
- Selenohomocysteine => L-Selenomethionine. Selenohomocysteine + 5-Methyltetrahydropteroyltri-L-glutamate <=> L-Selenomethionine + Tetrahydropteroyltri-L-glutamate (R09365, EC 2.1.1.13, 2.1.1.14). Catalysed by 5-methyltetrahydrofolate--homocysteine methyltransferase: metH (KZ699_09230); 5-methyltetrahydropteroyltriglutamate--homocysteine methyltransferase: KZ699_16775.
- L-Selenomethionine => Methaneselenol. L-Selenomethionine + H2O <=> Methaneselenol + Ammonia + 2-Oxobutanoate (R04770, EC 4.4.1.11). Catalysed by methionine-gamma-lyase: KZ699_21325.
- L-Selenomethionine => Selenomethionyl-tRNA(Met). ATP + L-Selenomethionine + tRNA(Met) <=> AMP + Diphosphate + Selenomethionyl-tRNA(Met) (R04773, EC 6.1.1.10). Catalysed by methionyl-tRNA synthetase: metG (KZ699_05960).
- Selenite => Hydrogen selenide. Hydrogen selenide + 3 NADP+ + 3 H2O <=> Selenite + 3 NADPH + 5 H+ (R03596, EC 1.8.1.9). Catalysed by thioredoxin reductase (NADPH): trxB (KZ699_09390).
- Methylselenic acid => Methaneselenol. 2 NADPH + 2 H+ + Methylselenic acid <=> 2 NADP+ + 2 H2O + Methaneselenol (R09372, EC 1.8.1.9). Catalysed by thioredoxin reductase (NADPH): trxB.
